MapMan bin: Cell cycle organisation > mitosis and meiosis > meiotic recombination > DNA strand exchange > HOP2-MND1 presynaptic filament stabilization complex
Species: Petunia axillaris
Database: MapMan bin assignment (PLAZA 5.0)
Identifier: 13.3.5.4.5
Parent bin: Cell cycle organisation > mitosis and meiosis > meiotic recombination > DNA strand exchange
Child terms with annotated genes: Cell cycle organisation > mitosis and meiosis > meiotic recombination > DNA strand exchange > HOP2-MND1 presynaptic filament stabilization complex > component MND1 (1); Cell cycle organisation > mitosis and meiosis > meiotic recombination > DNA strand exchange > HOP2-MND1 presynaptic filament stabilization complex > component HOP2 (1)

Cell cycle organisation > mitosis and meiosis > meiotic recombination > DNA strand exchange > HOP2-MND1 presynaptic filament stabilization complex > component MND1 (1):
Peaxi162Scf00498g00029

Cell cycle organisation > mitosis and meiosis > meiotic recombination > DNA strand exchange > HOP2-MND1 presynaptic filament stabilization complex > component HOP2 (1):
Peaxi162Scf00382g00128
